A KEGG organism pathway
Organism: Mycolicibacterium chitae (Prokaryotes > Bacteria > Actinomycetota > Mycolicibacterium)
Derived from the reference map by orthology, which does not show that the pathway is active here.

Reactions:
2-Hydroxy-2,4-pentadienoate => 4-Hydroxy-2-oxopentanoate. 2-Hydroxy-2,4-pentadienoate + H2O <=> 4-Hydroxy-2-oxopentanoate (R02601, EC 4.2.1.80). Catalysed by 2-keto-4-pentenoate hydratase: MCHIJ_19780.
4-Hydroxy-2-oxopentanoate => Pyruvate + Acetaldehyde. Acetaldehyde + Pyruvate <=> 4-Hydroxy-2-oxopentanoate (R00750, EC 4.1.3.39). Catalysed by 4-hydroxy 2-oxovalerate aldolase: bphI-2 (MCHIJ_19800).
Acetaldehyde => Acetyl-CoA. Acetaldehyde + CoA + NAD+ <=> Acetyl-CoA + NADH + H+ (R00228, EC 1.2.1.10). Catalysed by acetaldehyde dehydrogenase: MCHIJ_19790.

The pathway described above: Dioxin degradation - Mycolicibacterium chitae
KEGG pathway mcht00621
Class: Metabolism > Xenobiotics biodegradation and metabolism
